Aminoacyl-tRNA biosynthesis - Xylanimonas cellulosilytica
KEGG pathway xce00970
Organism: Xylanimonas cellulosilytica (Prokaryotes > Bacteria > Actinomycetota > Xylanimonas)
Derived from the reference map by orthology, which does not show that the pathway is active here.
Class: Genetic Information Processing > Translation

Reactions
* L-Asparaginyl-tRNA(Asn) => L-Aspartyl-tRNA(Asn). L-Asparaginyl-tRNA(Asn) + L-Glutamate + Orthophosphate + ADP <=> L-Aspartyl-tRNA(Asn) + L-Glutamine + ATP + H2O (R04212, EC 6.3.5.6). Catalysed by aspartyl-tRNA(Asn)/glutamyl-tRNA(Gln) amidotransferase subunit A: Xcel_2394; aspartyl-tRNA(Asn)/glutamyl-tRNA(Gln) amidotransferase subunit B: Xcel_2393; aspartyl-tRNA(Asn)/glutamyl-tRNA(Gln) amidotransferase subunit C: Xcel_2395.
* Glutaminyl-tRNA => L-Glutamyl-tRNA(Gln). Glutaminyl-tRNA + L-Glutamate + Orthophosphate + ADP <=> L-Glutamyl-tRNA(Gln) + L-Glutamine + ATP + H2O (R03905, EC 6.3.5.7). Catalysed by aspartyl-tRNA(Asn)/glutamyl-tRNA(Gln) amidotransferase subunit A: Xcel_2394; aspartyl-tRNA(Asn)/glutamyl-tRNA(Gln) amidotransferase subunit B: Xcel_2393; aspartyl-tRNA(Asn)/glutamyl-tRNA(Gln) amidotransferase subunit C: Xcel_2395.
* L-Glutamate => L-Glutamyl-tRNA(Glu). tRNA(Glu) + L-Glutamate + ATP <=> L-Glutamyl-tRNA(Glu) + Diphosphate + AMP (R05578, EC 6.1.1.17). Catalysed by glutamyl-tRNA synthetase: Xcel_2363.

Other genes on the map
* Xcel_R0002: tRNA-Ala [K14218]
* Xcel_R0043: tRNA-Ala [K14218]
* Xcel_R0044: tRNA-Ala [K14218]
* Xcel_R0054: tRNA-Ala [K14218]
* Xcel_R0024: tRNA-Arg [K14219]
* Xcel_R0051: tRNA-Arg [K14219]
* Xcel_R0055: tRNA-Arg [K14219]
* Xcel_R0063: tRNA-Arg [K14219]
* Xcel_R0042: tRNA-Asn [K14220]
* Xcel_R0060: tRNA-Asp [K14221]
* Xcel_R0035: tRNA-Cys [K14222]
* Xcel_R0013: tRNA-Gln [K14223]
* Xcel_R0047: tRNA-Gln [K14223]
* Xcel_R0053: tRNA-Gln [K14223]
* Xcel_R0045: tRNA-Glu [K14224]
* Xcel_R0046: tRNA-Glu [K14224]
* Xcel_R0059: tRNA-Glu [K14224]
* Xcel_R0025: tRNA-Gly [K14225]
* Xcel_R0034: tRNA-Gly [K14225]
* Xcel_R0037: tRNA-Gly [K14225]
* Xcel_R0062: tRNA-Gly [K14225]
* Xcel_R0023: tRNA-His [K14226]
* Xcel_R0001: tRNA-Ile [K14227]
* Xcel_R0003: tRNA-Leu [K14228]
* Xcel_R0020: tRNA-Leu [K14228]
* Xcel_R0030: tRNA-Leu [K14228]
* Xcel_R0031: tRNA-Leu [K14228]
* Xcel_R0052: tRNA-Leu [K14228]
* Xcel_R0021: tRNA-Lys [K14229]
* Xcel_R0022: tRNA-Lys [K14229]
* Xcel_R0058: tRNA-Lys [K14229]
* Xcel_R0016: tRNA-Met [K14230]
* Xcel_R0018: tRNA-Met [K14230]
* Xcel_R0041: tRNA-Met [K14230]
* Xcel_R0061: tRNA-Phe [K14231]
* Xcel_R0026: tRNA-Pro [K14232]
* Xcel_R0032: tRNA-Pro [K14232]
* Xcel_R0057: tRNA-Pro [K14232]
* Xcel_R0004: tRNA-Ser [K14233]
* Xcel_R0008: tRNA-Ser [K14233]
* Xcel_R0009: tRNA-Ser [K14233]
* Xcel_R0064: tRNA-Ser [K14233]
* Xcel_R0011: tRNA-Thr [K14234]
* Xcel_R0015: tRNA-Thr [K14234]
* Xcel_R0056: tRNA-Thr [K14234]
* Xcel_R0017: tRNA-Trp [K14235]
* Xcel_R0012: tRNA-Tyr [K14236]
* Xcel_R0033: tRNA-Val [K14237]
* Xcel_R0036: tRNA-Val [K14237]
* Xcel_R0038: tRNA-Val [K14237]
* Xcel_R0040: tRNA-Val [K14237]
